Clusters of the STRING functional association network
Organism: Oryza nivara
Each line gives the genes, then the name.

A0A0E0FV55, A0A0E0FYY8, A0A0E0GN78, A0A0E0GQQ6, A0A0E0HBS7, A0A0E0I5W8, A0A0E0JBZ1 -> Calcineurin B-like, and NAF domain
A0A0E0FXF5, A0A0E0H026, A0A0E0H7F6, A0A0E0HC62, A0A0E0HLV5 -> Oligosaccharyltransferase complex
A0A0E0G5J5, A0A0E0HSQ5, A0A0E0HUE4, A0A0E0IKK8, A0A0E0JBQ8 -> Oligosaccharyltransferase complex, and Translocon-associated protein beta (TRAPB)
A0A0E0FIU7, A0A0E0FNA2, A0A0E0G2G7, A0A0E0G627, A0A0E0GS63, A0A0E0GYV7, A0A0E0H8A2, A0A0E0ITU0, A0A0E0J5P5, A0A0E0J7D9 -> Post-translational protein targeting to membrane, translocation
A0A0E0FIU7, A0A0E0G2G7, A0A0E0G627, A0A0E0GYV7, A0A0E0J7D9 -> Post-translational protein targeting to endoplasmic reticulum membrane
A0A0E0FNA2, A0A0E0GS63, A0A0E0H8A2, A0A0E0ITU0, A0A0E0J5P5 -> Protein transport Sec61-beta/Sbh, and Translocon-associated protein beta (TRAPB)
A0A0E0FGA0, A0A0E0FGA1, A0A0E0FLX3, A0A0E0FVL8, A0A0E0G0T9, A0A0E0G131, A0A0E0G164, A0A0E0G166, A0A0E0G1V8, A0A0E0GIX5, A0A0E0GWC8, A0A0E0GY84, A0A0E0HPX1, A0A0E0I6H9, A0A0E0I6Y2, A0A0E0II21, A0A0E0IK25, A0A0E0IRF5, A0A0E0IV59 -> Membrane insertase activity, and ER-Phagosome pathway
A0A0E0FGA1, A0A0E0G131, A0A0E0GWC8, A0A0E0II21, A0A0E0IK25, A0A0E0IV59 -> 60Kd inner membrane protein, and Translocon Sec61/SecY, plug domain
A0A0E0GSZ8, A0A0E0GTZ9, A0A0E0GU86, A0A0E0HEY2, A0A0E0I688 -> Endoplasmic reticulum calcium ion homeostasis, and Nicastrin
A0A0E0FRR2, A0A0E0GBP4, A0A0E0GF52, A0A0E0GF56, A0A0E0GGB4, A0A0E0GK89, A0A0E0GTL5, A0A0E0GTT9, A0A0E0GYT5, A0A0E0H017, A0A0E0H2A7, A0A0E0H663, A0A0E0H6Q2, A0A0E0HD38, A0A0E0HTN5, A0A0E0HX39, A0A0E0I1Z9, A0A0E0I200, A0A0E0I3K4, A0A0E0I3L0, A0A0E0I7R5, A0A0E0IB50, A0A0E0IBC2, A0A0E0IF27, A0A0E0IIM1, A0A0E0IK33, A0A0E0J6G0, A0A0E0J7A9, A0A0E0J7K5, A0A0E0J7R2 -> Strictosidine synthase activity, and Exonuclease domain in DNA-polymerase alpha and epsilon chain, ribonuclease T and other exonucleases
A0A0E0FRR2, A0A0E0GF56, A0A0E0GGB4, A0A0E0GTT9, A0A0E0GYT5, A0A0E0H017, A0A0E0H2A7, A0A0E0H663, A0A0E0H6Q2, A0A0E0HD38, A0A0E0HX39, A0A0E0I1Z9, A0A0E0I200, A0A0E0I3K4, A0A0E0I3L0, A0A0E0I7R5, A0A0E0IB50, A0A0E0IBC2, A0A0E0IF27, A0A0E0IIM1, A0A0E0IK33, A0A0E0J6G0, A0A0E0J7A9, A0A0E0J7K5 -> Strictosidine synthase, and Exonuclease domain in DNA-polymerase alpha and epsilon chain, ribonuclease T and other exonucleases
A0A0E0FRR2, A0A0E0GGB4, A0A0E0GYT5, A0A0E0H017, A0A0E0H663, A0A0E0H6Q2, A0A0E0HD38, A0A0E0HX39, A0A0E0I200, A0A0E0I3K4, A0A0E0I3L0, A0A0E0IB50, A0A0E0IBC2, A0A0E0IF27, A0A0E0IIM1, A0A0E0IK33, A0A0E0J6G0, A0A0E0J7A9, A0A0E0J7K5 -> Mixed, incl. Exonuclease domain in DNA-polymerase alpha and epsilon chain, ribonuclease T and other exonucleases, and tRNA 3-terminal CCA addition
A0A0E0FRR2, A0A0E0GYT5, A0A0E0H017, A0A0E0H663, A0A0E0H6Q2, A0A0E0I3K4, A0A0E0I3L0, A0A0E0IB50, A0A0E0IBC2, A0A0E0IF27, A0A0E0IIM1, A0A0E0J6G0, A0A0E0J7K5 -> Exonuclease domain in DNA-polymerase alpha and epsilon chain, ribonuclease T and other exonucleases, and Strictosidine synthase
A0A0E0FRR2, A0A0E0GYT5, A0A0E0H6Q2, A0A0E0I3K4, A0A0E0IB50, A0A0E0IBC2, A0A0E0IF27, A0A0E0J7K5 -> Exonuclease domain in DNA-polymerase alpha and epsilon chain, ribonuclease T and other exonucleases, and tRNA 3-terminal CCA addition
A0A0E0H017, A0A0E0H663, A0A0E0I3L0, A0A0E0IIM1, A0A0E0J6G0 -> Strictosidine synthase, and tRNA nucleotidyltransferase/poly(A) polymerase, RNA and SrmB- binding domain
A0A0E0FRG3, A0A0E0FSQ3, A0A0E0FSY7, A0A0E0FTK2, A0A0E0FTT4, A0A0E0G1R0, A0A0E0G738, A0A0E0GFG9, A0A0E0GJA5, A0A0E0GL12, A0A0E0GMK6, A0A0E0GS00, A0A0E0GT82, A0A0E0GTA3, A0A0E0GV10, A0A0E0GV11, A0A0E0GVF0, A0A0E0GVJ9, A0A0E0H7X0, A0A0E0H969, A0A0E0HCD3, A0A0E0HGR5, A0A0E0HHU8, A0A0E0HR14, A0A0E0HVF9, A0A0E0HXY6, A0A0E0I352, A0A0E0I383, A0A0E0I583, A0A0E0I5G1, A0A0E0IC54, A0A0E0IE70, A0A0E0IEP0, A0A0E0IG01, A0A0E0IID1, A0A0E0IJC3, A0A0E0IM00, A0A0E0IRP6, A0A0E0IS24, A0A0E0J0Q7, A0A0E0J1I4, A0A0E0J3U0, A0A0E0J3U1, A0A0E0J5J0, A0A0E0J8I5, A0A0E0JB67 -> Mixed, incl. Pseudouridine synthase activity, and Dimethylallyltransferase
A0A0E0FSQ3, A0A0E0FSY7, A0A0E0FTT4, A0A0E0G738, A0A0E0GFG9, A0A0E0GJA5, A0A0E0GL12, A0A0E0GS00, A0A0E0GV10, A0A0E0GV11, A0A0E0GVJ9, A0A0E0H7X0, A0A0E0H969, A0A0E0HGR5, A0A0E0HR14, A0A0E0HVF9, A0A0E0I352, A0A0E0I383, A0A0E0I583, A0A0E0I5G1, A0A0E0IEP0, A0A0E0IG01, A0A0E0IID1, A0A0E0IM00, A0A0E0IRP6, A0A0E0J1I4, A0A0E0J5J0, A0A0E0J8I5, A0A0E0JB67 -> Mixed, incl. Enzyme-directed rRNA pseudouridine synthesis, and SpoU rRNA Methylase family
A0A0E0FSQ3, A0A0E0FSY7, A0A0E0FTT4, A0A0E0G738, A0A0E0GFG9, A0A0E0GJA5, A0A0E0GL12, A0A0E0GS00, A0A0E0GVJ9, A0A0E0H969, A0A0E0HGR5, A0A0E0HR14, A0A0E0HVF9, A0A0E0I352, A0A0E0I383, A0A0E0I583, A0A0E0IEP0, A0A0E0IG01, A0A0E0IID1, A0A0E0IM00, A0A0E0IRP6, A0A0E0J1I4, A0A0E0J8I5, A0A0E0JB67 -> Mixed, incl. Enzyme-directed rRNA pseudouridine synthesis, and SpoU rRNA Methylase family
A0A0E0FSQ3, A0A0E0FSY7, A0A0E0FTT4, A0A0E0G738, A0A0E0GJA5, A0A0E0GL12, A0A0E0GS00, A0A0E0GVJ9, A0A0E0H969, A0A0E0HGR5, A0A0E0I352, A0A0E0I383, A0A0E0IEP0, A0A0E0IG01, A0A0E0IID1, A0A0E0IM00, A0A0E0J1I4, A0A0E0J8I5 -> Mixed, incl. Enzyme-directed rRNA pseudouridine synthesis, and SpoU rRNA Methylase family
A0A0E0FSQ3, A0A0E0FTT4, A0A0E0GJA5, A0A0E0GS00, A0A0E0GVJ9, A0A0E0H969, A0A0E0HGR5, A0A0E0I352, A0A0E0IEP0, A0A0E0IG01, A0A0E0IM00, A0A0E0J1I4, A0A0E0J8I5 -> Mixed, incl. GTP-binding protein, ribosome biogenesis, YsxC, and Pseudouridine synthase, TruD
A0A0E0GS00, A0A0E0GVJ9, A0A0E0HGR5, A0A0E0J1I4, A0A0E0J8I5 -> Mixed, incl. Pseudouridine synthase, TruD, and Negative regulation of ribosome biogenesis
A0A0E0FYZ0, A0A0E0GCS9, A0A0E0HCT0, A0A0E0I5P5, A0A0E0J735 -> Calcineurin B-like, and NAF domain
A0A0E0FRG3, A0A0E0FTK2, A0A0E0G1R0, A0A0E0GMK6, A0A0E0GT82, A0A0E0GTA3, A0A0E0GVF0, A0A0E0HCD3, A0A0E0HHU8, A0A0E0HXY6, A0A0E0IC54, A0A0E0IE70, A0A0E0IJC3, A0A0E0IS24, A0A0E0J0Q7, A0A0E0J3U0, A0A0E0J3U1 -> Mixed, incl. Dimethylallyltransferase, and GTPase HflX
A0A0E0FRG3, A0A0E0G1R0, A0A0E0GVF0, A0A0E0HHU8, A0A0E0IC54, A0A0E0IJC3 -> AMP dimethylallyltransferase activity, and Cytokinin biosynthetic process
A0A0E0GTA3, A0A0E0HXY6, A0A0E0IE70, A0A0E0IS24, A0A0E0J0Q7, A0A0E0J3U0, A0A0E0J3U1 -> Mixed, incl. Alpha/beta knot methyltransferases, and GTPase HflX
A0A0E0FG34, A0A0E0FHH7, A0A0E0FSW3, A0A0E0FZT6, A0A0E0G0V2, A0A0E0G1I6, A0A0E0G3R8, A0A0E0GY36, A0A0E0GY52, A0A0E0H1Y1, A0A0E0HBW9, A0A0E0HFH1, A0A0E0HIK3, A0A0E0HQ34, A0A0E0HTE9, A0A0E0HUJ7, A0A0E0I0B9, A0A0E0I8E6, A0A0E0ID82, A0A0E0IIU8, A0A0E0IIV8, A0A0E0J7Q2, A0A0E0J8U0, A0A0E0J9A3 -> Mixed, incl. Endoribonuclease YbeY, and Ribulose bisphosphate carboxylase, small subunit
A0A0E0FSW3, A0A0E0FZT6, A0A0E0G0V2, A0A0E0G1I6, A0A0E0G3R8, A0A0E0GY36, A0A0E0GY52, A0A0E0HBW9, A0A0E0HIK3, A0A0E0HQ34, A0A0E0HTE9, A0A0E0HUJ7, A0A0E0I8E6, A0A0E0ID82, A0A0E0IIU8, A0A0E0IIV8, A0A0E0J7Q2 -> Mixed, incl. Endoribonuclease YbeY, and Rhodanese-like domain-containing protein STR17/STR18/HARC1-like
A0A0E0FSW3, A0A0E0FZT6, A0A0E0G0V2, A0A0E0G1I6, A0A0E0G3R8, A0A0E0GY36, A0A0E0GY52, A0A0E0HBW9, A0A0E0HUJ7, A0A0E0ID82, A0A0E0IIU8, A0A0E0J7Q2 -> Mixed, incl. Endoribonuclease YbeY, and Rhodanese-like domain-containing protein STR17/STR18/HARC1-like
A0A0E0FZT6, A0A0E0G0V2, A0A0E0G3R8, A0A0E0GY52, A0A0E0HBW9, A0A0E0IIU8, A0A0E0J7Q2 -> Mixed, incl. Detoxification of arsenic-containing substance, and Endoribonuclease YbeY
A0A0E0FPA5, A0A0E0FTM0, A0A0E0FYS7, A0A0E0IMA7, A0A0E0IX99 -> KA1 domain/Ssp2, C-terminal, and EF-hand, calcium binding motif
A0A0E0FFX0, A0A0E0FI21, A0A0E0FI97, A0A0E0FI98, A0A0E0FJQ7, A0A0E0FR25, A0A0E0FR34, A0A0E0FWG4, A0A0E0FZC5, A0A0E0FZU0, A0A0E0FZY6, A0A0E0G0H6, A0A0E0G0V0, A0A0E0G118, A0A0E0G2F2, A0A0E0G474, A0A0E0G4P0, A0A0E0G731, A0A0E0G8Z6, A0A0E0GBG8, A0A0E0GCP7, A0A0E0GED7, A0A0E0GF82, A0A0E0GJE0, A0A0E0GK88, A0A0E0GLU1, A0A0E0GMI3, A0A0E0GSK5, A0A0E0GSW9, A0A0E0GTI5, A0A0E0GTP6, A0A0E0GVG4, A0A0E0GVG5, A0A0E0GWL8, A0A0E0H1Z1, A0A0E0H730, A0A0E0H773, A0A0E0HA11, A0A0E0HCG6, A0A0E0HQH9, A0A0E0HUE3, A0A0E0HWD7, A0A0E0HX24, A0A0E0I0M4, A0A0E0I4K9, A0A0E0I6Y4, A0A0E0I9M4, A0A0E0ICL4, A0A0E0IEC5, A0A0E0IGS0, A0A0E0IIK7, A0A0E0IIR3, A0A0E0IJD2, A0A0E0IM99, A0A0E0ISW8, A0A0E0IUQ8, A0A0E0J116, A0A0E0J255, A0A0E0J537, C0J9X8_ORYNI -> Spliceosomal snRNP complex, and Spliceosome conformational change to release U4 (or U4atac) and U1 (or U11)
A0A0E0FFX0, A0A0E0FI21, A0A0E0FI98, A0A0E0FJQ7, A0A0E0FR25, A0A0E0FR34, A0A0E0FWG4, A0A0E0FZC5, A0A0E0FZU0, A0A0E0G0H6, A0A0E0G0V0, A0A0E0G118, A0A0E0G2F2, A0A0E0G474, A0A0E0G4P0, A0A0E0G731, A0A0E0G8Z6, A0A0E0GBG8, A0A0E0GCP7, A0A0E0GED7, A0A0E0GF82, A0A0E0GJE0, A0A0E0GK88, A0A0E0GLU1, A0A0E0GMI3, A0A0E0GSK5, A0A0E0GSW9, A0A0E0GTI5, A0A0E0GTP6, A0A0E0GVG4, A0A0E0GVG5, A0A0E0GWL8, A0A0E0H1Z1, A0A0E0H730, A0A0E0H773, A0A0E0HA11, A0A0E0HCG6, A0A0E0HQH9, A0A0E0HWD7, A0A0E0HX24, A0A0E0I0M4, A0A0E0I4K9, A0A0E0I6Y4, A0A0E0I9M4, A0A0E0ICL4, A0A0E0IEC5, A0A0E0IGS0, A0A0E0IIR3, A0A0E0IM99, A0A0E0ISW8, A0A0E0IUQ8, A0A0E0J255, A0A0E0J537, C0J9X8_ORYNI -> Spliceosomal snRNP complex, and Spliceosome conformational change to release U4 (or U4atac) and U1 (or U11)
A0A0E0FJQ7, A0A0E0FR25, A0A0E0FR34, A0A0E0FWG4, A0A0E0FZC5, A0A0E0FZU0, A0A0E0G0H6, A0A0E0G0V0, A0A0E0G118, A0A0E0G2F2, A0A0E0G474, A0A0E0G4P0, A0A0E0G8Z6, A0A0E0GBG8, A0A0E0GCP7, A0A0E0GED7, A0A0E0GF82, A0A0E0GJE0, A0A0E0GK88, A0A0E0GLU1, A0A0E0GMI3, A0A0E0GSW9, A0A0E0GTP6, A0A0E0GVG5, A0A0E0GWL8, A0A0E0H1Z1, A0A0E0H730, A0A0E0H773, A0A0E0HA11, A0A0E0HCG6, A0A0E0HQH9, A0A0E0HX24, A0A0E0I0M4, A0A0E0I6Y4, A0A0E0I9M4, A0A0E0ICL4, A0A0E0IIR3, A0A0E0IM99, A0A0E0ISW8, A0A0E0J255, A0A0E0J537, C0J9X8_ORYNI -> U2 snRNP, and snRNA binding
A0A0E0FR25, A0A0E0FWG4, A0A0E0FZC5, A0A0E0FZU0, A0A0E0G0H6, A0A0E0G0V0, A0A0E0G118, A0A0E0G2F2, A0A0E0G474, A0A0E0G4P0, A0A0E0G8Z6, A0A0E0GBG8, A0A0E0GED7, A0A0E0GF82, A0A0E0GJE0, A0A0E0GK88, A0A0E0GLU1, A0A0E0GSW9, A0A0E0GTP6, A0A0E0GVG5, A0A0E0H1Z1, A0A0E0H730, A0A0E0HCG6, A0A0E0HQH9, A0A0E0HX24, A0A0E0I0M4, A0A0E0I9M4, A0A0E0ICL4, A0A0E0ISW8, A0A0E0J255, A0A0E0J537 -> U2 snRNP, and Small nuclear ribonucleoprotein F
A0A0E0FZC5, A0A0E0G0H6, A0A0E0G0V0, A0A0E0G118, A0A0E0G474, A0A0E0G8Z6, A0A0E0GBG8, A0A0E0GED7, A0A0E0GF82, A0A0E0GJE0, A0A0E0GK88, A0A0E0GSW9, A0A0E0GVG5, A0A0E0H730, A0A0E0I9M4, A0A0E0ISW8, A0A0E0J537 -> U2 snRNP
A0A0E0G0V0, A0A0E0GF82, A0A0E0GVG5, A0A0E0H730, A0A0E0I9M4, A0A0E0ISW8 -> U12-type spliceosomal complex, and Splicing factor 3B subunit 5/RDS3 complex subunit 10
A0A0E0FZC5, A0A0E0G0H6, A0A0E0G8Z6, A0A0E0GJE0, A0A0E0J537 -> U4 snRNP, and Small nuclear ribonucleoprotein F
A0A0E0FR25, A0A0E0FWG4, A0A0E0FZU0, A0A0E0G2F2, A0A0E0G4P0, A0A0E0GLU1, A0A0E0GTP6, A0A0E0H1Z1, A0A0E0HCG6, A0A0E0HQH9, A0A0E0HX24, A0A0E0I0M4, A0A0E0ICL4, A0A0E0J255 -> U2 snRNP, and U1-C, C2H2-type zinc finger
A0A0E0FZU0, A0A0E0G2F2, A0A0E0H1Z1, A0A0E0HCG6, A0A0E0HQH9 -> U4 snRNP, and Small nuclear ribonucleoprotein F
A0A0E0FR25, A0A0E0FWG4, A0A0E0I0M4, A0A0E0ICL4, A0A0E0J255 -> Mixed, incl. PHF5-like, and Splicing factor 3B subunit 1
